Receptor: CRHR2
Organism: Bos taurus

Ligands in cell-cell communication lists:
1. CRH (Corticotropin-releasing hormone): listed by ConnectomeDB2025; inferred from the human pair; PMID 11123370, 15450949, 8536644
2. SLC50A1: listed by ConnectomeDB2025; inferred from the human pair; PMID 11329063
3. UCN: listed by ConnectomeDB2025; inferred from the human pair; PMID 11123370, 11416224, 15450949, 8612563, 9423932
4. UCN2: listed by ConnectomeDB2025; inferred from the human pair; PMID 11226328, 11329063, 11416224, 15450949
5. UCN3 (Urocortin-3): listed by ConnectomeDB2025; inferred from the human pair; PMID 11416224, 15450949